One subsystem of AGORA2 Sellimonas intestinalis BR72, a genome-scale metabolic model of Sellimonas intestinalis BR72, version 2.01: 11 reactions and 7 genes.

1. alkaline phosphatase (Dihydroneopterin), EC 3.1.3.1
   7,8-dihydroneopterin 3-triphosphate(4-) + 3 H2O -> Dihydroneopterin + 2 H+ + 3 phosphate  (cytosol)
   Genes: AOA56_RS08895

2. dihydrofolate synthase, EC 6.3.2.12
   ATP + Dihydropteroate + L-glutamate -> ADP + 7,8-Dihydrofolate + H+ + phosphate  (cytosol)
   Genes: AOA56_RS11030 and AOA56_RS11030

3. dihydrofolate reductase, EC 1.5.1.3
   7,8-Dihydrofolate + NADP+ <-> Folate + NADPH  (cytosol)
   Genes: AOA56_RS01585

4. Dihydrofolate Reductase, EC 1.5.1.3
   7,8-Dihydrofolate + H+ + NADPH <-> NADP+ + 5,6,7,8-Tetrahydrofolate  (cytosol)
   Genes: AOA56_RS01585

5. TetrahydrofolateL-glutamate gamma-ligase (ADP-forming), EC 6.3.2.17
   ATP + L-glutamate + 5,6,7,8-Tetrahydrofolate -> ADP + H+ + phosphate + Tetrahydrofolyl-[Glu](2)  (cytosol)
   Genes: AOA56_RS11030 and AOA56_RS11030

6. Formate-Tetrahydrofolate Ligase, EC 6.3.2.17
   ATP + Formate + 5,6,7,8-Tetrahydrofolate -> 10-Formyltetrahydrofolate + ADP + phosphate  (cytosol)
   Genes: AOA56_RS04630

7. Folylpolyglutamate Synthetase (10Fthf), EC 6.3.2.17
   10-Formyltetrahydrofolate + ATP + 4 L-glutamate -> 10-formyltetrahydrofolate-[Glu](5) + ADP + 3 H2O + H+ + phosphate  (cytosol)
   Genes: AOA56_RS11030 and AOA56_RS11030

8. Methenyltetrahydrofolate Cyclohydrolase, EC 3.5.4.9
   H2O + 5,10-Methenyltetrahydrofolate <-> 10-Formyltetrahydrofolate + H+  (cytosol)
   Genes: AOA56_RS04630 or (AOA56_RS04625 and AOA56_RS04625)

9. 5-Formethyltetrahydrofolate Cyclo-Ligase, EC 6.3.3.2
   5-formyltetrahydrofolate(2-) + ATP -> ADP + 5,10-Methenyltetrahydrofolate + phosphate  (cytosol)
   Genes: AOA56_RS04345

10. Methylenetetrahydrofolate Dehydrogenase (NADP), EC 1.5.1.5
   5,10-Methylenetetrahydrofolate + NADP+ <-> 5,10-Methenyltetrahydrofolate + NADPH  (cytosol)
   Genes: AOA56_RS04625 and AOA56_RS04625

11. methylenetetrahydrofolate reductase NADPH2, EC 1.5.1.20
   5-Methyltetrahydrofolate + NADP+ <-> 2 H+ + 5,10-Methylenetetrahydrofolate + NADPH  (cytosol)
   Genes: AOA56_RS05660

Genes: AOA56_RS08895, AOA56_RS01585, AOA56_RS11030, AOA56_RS04345, AOA56_RS04630, AOA56_RS05660, AOA56_RS04625

Subsystem: Folate metabolism